A KEGG organism pathway
Organism: Paraburkholderia bonniea (Prokaryotes > Bacteria > Betaproteobacteria > Paraburkholderia)
The steps and any description are KEGG's general ones. This genome's genes are matched to them by orthology.

Reaction sequence 1 (genes listed for only part of it)
1. Pyruvate => (R)-2-Methylmalate. Reaction R07399. No gene is listed for this step.
2. (R)-2-Methylmalate <=> 2-Methylmaleate. (R)-2-Methylmalate <=> 2-Methylmaleate + H2O (R03896, EC 4.2.1.35). Catalysed by 3-isopropylmalate/(R)-2-methylmalate dehydratase large subunit: leuC (QS306_16845); 3-isopropylmalate/(R)-2-methylmalate dehydratase small subunit: leuD (QS306_16835).
3. 2-Methylmaleate <=> D-erythro-3-Methylmalate. 2-Methylmaleate + H2O <=> D-erythro-3-Methylmalate (R03898, EC 4.2.1.35). Catalysed by 3-isopropylmalate/(R)-2-methylmalate dehydratase large subunit: leuC; 3-isopropylmalate/(R)-2-methylmalate dehydratase small subunit: leuD.
4. D-erythro-3-Methylmalate <=> 2-Oxobutanoate. 2-Oxobutanoate + CO2 + NADH + H+ <=> D-erythro-3-Methylmalate + NAD+ (R00994, EC 1.1.1.85). Catalysed by 3-isopropylmalate dehydrogenase: leuB (QS306_16830).

Further reactions
* Pyruvate => Parapyruvate. Parapyruvate <=> 2 Pyruvate (R00008, EC 4.1.3.17). Catalysed by 4-hydroxy-4-methyl-2-oxoglutarate aldolase: QS306_14210.
* Pyruvate => (S)-2-Acetolactate. (S)-2-Acetolactate + CO2 <=> 2 Pyruvate (R00226, EC 2.2.1.6). Catalysed by acetolactate synthase I/II/III large subunit: QS306_01410, QS306_16110, QS306_16335; acetolactate synthase I/III small subunit: ilvN (QS306_16105).
* Itaconate <=> Itaconyl-CoA. ATP + Itaconate + CoA <=> ADP + Orthophosphate + Itaconyl-CoA (R02404, EC 6.2.1.5). Catalysed by succinyl-CoA synthetase alpha subunit: sucD (QS306_11640); succinyl-CoA synthetase beta subunit: sucC (QS306_11645).

This pathway is C5-Branched dibasic acid metabolism - Paraburkholderia bonniea.
KEGG pathway pbon00660
Class: Metabolism > Carbohydrate metabolism
